Organism: Scopus umbretta. Proteins placed by automatic annotation (unreviewed entries).

Sub-pathway: S-adenosyl-L-methionine from L-methionine
Step 1 of 1: methionine adenosyltransferase (EC 2.5.1.6). Genes: Mat2a (SCOUMB_R07478, A0A7L4HK14), Mat1a (SCOUMB_R11507, A0A7L4I9F5)
  L-methionine + ATP + H2O = S-adenosyl-L-methionine + phosphate + diphosphate [RHEA:21080]

Not placed at a step:
Other members. Genes: Mat2b (SCOUMB_R09134, A0A7L4I1I1)

Pathway: S-adenosyl-L-methionine biosynthesis (amino-acid biosynthesis) in Scopus umbretta.
